A KEGG organism pathway
Organism: Acinetobacter calcoaceticus (Prokaryotes > Bacteria > other Gammaproteobacteria > Acinetobacter)
Genes are placed on KEGG's reference pathway by orthology. The organism may not use every step.

[Reaction sequence 1]
Step 1: Phosphatidate => CDP-diacylglycerol. CTP + Phosphatidate <=> Diphosphate + CDP-diacylglycerol (R01799, EC 2.7.7.41). Catalysed by phosphatidate cytidylyltransferase: BUM88_11290.
Step 2: CDP-diacylglycerol => Phosphatidylserine. CDP-diacylglycerol + L-Serine <=> CMP + Phosphatidylserine (R01800, EC 2.7.8.8). Catalysed by CDP-diacylglycerol---serine O-phosphatidyltransferase: BUM88_17070.
Step 3: Phosphatidylserine => Phosphatidylethanolamine. Phosphatidylserine <=> Phosphatidylethanolamine + CO2 (R02055, EC 4.1.1.65). Catalysed by phosphatidylserine decarboxylase: BUM88_19090.

[Further reactions]
  1,2-Diacyl-sn-glycerol => Phosphatidate. ATP + 1,2-Diacyl-sn-glycerol <=> ADP + Phosphatidate (R02240, EC 2.7.1.107). Catalysed by diacylglycerol kinase (ATP): BUM88_15350.
  Phosphatidylcholine => Choline phosphate + 1,2-Diacyl-sn-glycerol. Phosphatidylcholine + H2O <=> 1,2-Diacyl-sn-glycerol + Choline phosphate (R01312, EC 3.1.4.3). Catalysed by phospholipase C: BUM88_00140, BUM88_11645.
  Phosphatidylcholine => 1-Acyl-sn-glycero-3-phosphocholine. Phosphatidylcholine + H2O <=> 1-Acyl-sn-glycero-3-phosphocholine + Fatty acid (R01315, EC 3.1.1.4). Catalysed by phospholipase A1/A2: BUM88_10990.
  Phosphatidylcholine => 2-Acyl-sn-glycero-3-phosphocholine. Phosphatidylcholine + H2O <=> 2-Acyl-sn-glycero-3-phosphocholine + Fatty acid (R01316, EC 3.1.1.32). Catalysed by phospholipase A1/A2: BUM88_10990.
  sn-Glycero-3-phosphocholine => sn-Glycerol 3-phosphate + Choline. sn-Glycero-3-phosphocholine + H2O <=> Choline + sn-Glycerol 3-phosphate (R01030, EC 3.1.4.46). Catalysed by glycerophosphoryl diester phosphodiesterase: BUM88_15340, BUM88_16545.
  sn-Glycerol 3-phosphate <=> Glycerone phosphate. sn-Glycerol 3-phosphate + NAD+ <=> Glycerone phosphate + NADH + H+ (R00842, EC 1.1.1.94). Catalysed by glycerol-3-phosphate dehydrogenase (NAD(P)+): BUM88_12935.
  sn-Glycerol 3-phosphate <=> Glycerone phosphate. sn-Glycerol 3-phosphate + NADP+ <=> Glycerone phosphate + NADPH + H+ (R00844, EC 1.1.1.94). Catalysed by glycerol-3-phosphate dehydrogenase (NAD(P)+): BUM88_12935.
  sn-Glycerol 3-phosphate <=> Glycerone phosphate. sn-Glycerol 3-phosphate + FAD <=> Glycerone phosphate + FADH2 (R00848, EC 1.1.5.3). Catalysed by glycerol-3-phosphate dehydrogenase: BUM88_15385.
  sn-Glycerol 3-phosphate => 1-Acyl-sn-glycerol 3-phosphate. sn-Glycerol 3-phosphate + Acyl-CoA <=> 1-Acyl-sn-glycerol 3-phosphate + CoA (R00851, EC 2.3.1.15). Catalysed by glycerol-3-phosphate O-acyltransferase: BUM88_17435.
  Phosphatidylserine => 2-Acyl-sn-glycero-3-phosphoserine. Phosphatidylserine + H2O <=> 2-Acyl-sn-glycero-3-phosphoserine + Fatty acid (R04034, EC 3.1.1.32). Catalysed by phospholipase A1/A2: BUM88_10990.
  Phosphatidylethanolamine => Ethanolamine phosphate + 1,2-Diacyl-sn-glycerol. Phosphatidylethanolamine + H2O <=> 1,2-Diacyl-sn-glycerol + Ethanolamine phosphate (R02052, EC 3.1.4.3). Catalysed by phospholipase C: BUM88_00140, BUM88_11645.
  Ethanolamine <=> Acetaldehyde. Ethanolamine <=> Acetaldehyde + Ammonia (R00749, EC 4.3.1.7). Catalysed by ethanolamine ammonia-lyase large subunit: BUM88_11980; ethanolamine ammonia-lyase small subunit: BUM88_11985.
  Phosphatidylethanolamine => 1-Acyl-sn-glycero-3-phosphoethanolamine. Phosphatidylethanolamine + H2O <=> 1-Acyl-sn-glycero-3-phosphoethanolamine + Fatty acid (R02053, EC 3.1.1.4). Catalysed by phospholipase A1/A2: BUM88_10990.
  sn-Glycero-3-phosphoethanolamine => Ethanolamine + sn-Glycerol 3-phosphate. sn-Glycero-3-phosphoethanolamine + H2O <=> Ethanolamine + sn-Glycerol 3-phosphate (R01470, EC 3.1.4.46). Catalysed by glycerophosphoryl diester phosphodiesterase: BUM88_15340, BUM88_16545.
  Phosphatidylethanolamine => 2-Acyl-sn-glycero-3-phosphoethanolamine. Phosphatidylethanolamine + H2O <=> 2-Acyl-sn-glycero-3-phosphoethanolamine + Fatty acid (R02054, EC 3.1.1.32). Catalysed by phospholipase A1/A2: BUM88_10990.
  CDP-diacylglycerol => Phosphatidylglycerophosphate. CDP-diacylglycerol + sn-Glycerol 3-phosphate <=> CMP + Phosphatidylglycerophosphate (R01801, EC 2.7.8.5). Catalysed by CDP-diacylglycerol---glycerol-3-phosphate 3-phosphatidyltransferase: BUM88_01485.
  Phosphatidylglycerophosphate => Phosphatidylglycerol. Phosphatidylglycerophosphate + H2O <=> Phosphatidylglycerol + Orthophosphate (R02029, EC 3.1.3.27). Catalysed by phosphatidylglycerophosphatase A: BUM88_19155; phosphatidylglycerophosphatase B: BUM88_15745.
  Phosphatidylglycerol => 1,2-Diacyl-sn-glycerol + 1,2-Diacyl-sn-glycerol. Phosphatidylglycerol + H2O <=> 1,2-Diacyl-sn-glycerol + sn-Glycerol 3-phosphate (R02027, EC 3.1.4.3). Catalysed by phospholipase C: BUM88_00140, BUM88_11645.
  Phosphatidylglycerol => Cardiolipin. Phosphatidylglycerol + Phosphatidylethanolamine <=> Cardiolipin + Ethanolamine (R11062, EC 2.7.8.-). Catalysed by cardiolipin synthase C: BUM88_09645, BUM88_16910.

This pathway is Glycerophospholipid metabolism - Acinetobacter calcoaceticus.
KEGG pathway acal00564
Class: Metabolism > Lipid metabolism

[Modules complete in this genome]
  Phosphatidylethanolamine (PE) biosynthesis, PA => PS => PE (M00093)
